Vitamin E biosynthesis

Organism: Triticum turgidum
Source: Plant Reactome R-TTU-1119287; GO: vitamin E biosynthetic process (GO:0010189)

Inferred computationally, by protein orthology, from the curated rice pathway; names of forms and residue numbers follow that pathway's proteins.

Parent pathway: Cofactor biosyntheses

Steps (the source gives no order):

Step 1: Conversion of HPP to HGTA
Reaction: HPP + O2 → CO2 + HGTA
Takes place in: cytosol
Enzyme or catalyst: Homologues of 4-hydroxylphenyl pyruvate dehydrogenase/glyoxalase family protein, 4-hydroxyphenylpyruvate dioxygenase activity (EC 1.13.11.27)
Where:
  HPP = 3-(4-hydroxyphenyl)pyruvate
  HGTA = homogentisate
  Homologues of 4-hydroxylphenyl pyruvate dehydrogenase/glyoxalase family protein = any of TRITD6Bv1G061930, TRITD6Av1G049270
Follows, from another pathway: Tyrosine aminotransferase (in tyrosine degradation I)
Leads on, in another pathway, to: Homogentisate 1,2-dioxygenase (in tyrosine degradation I)

Step 2: Conversion of MPBQ to DMPBQ
Reaction: 2-methyl-6-phytyl-1,4-benzoquinone + AdoMet → 2,3-dimethyl-6-phytyl-1,4-benzoquinone + AdoHcy
Takes place in: chloroplast stroma
Enzyme or catalyst: Homologues of MPBQ methyltransferase [chloroplast inner membrane], methyltransferase activity (EC 2.1.1)
Where:
  2-methyl-6-phytyl-1,4-benzoquinone = (R,R)-2-methyl-6-phytylhydroquinone
  AdoMet = S-adenosyl-L-methionine zwitterion
  2,3-dimethyl-6-phytyl-1,4-benzoquinone = (R,R)-2,3-dimethyl-6-phytylhydroquinone
  AdoHcy = S-adenosyl-L-homocysteine zwitterion
  Homologues of MPBQ methyltransferase = any of TRITD6Bv1G138850, TRITD6Av1G152630

Step 3: Conversion of gamma-tocopherol to alpha-tocopherol
Reaction: AdoMet + gamma-tocopherol → AdoHcy + alpha-tocopherol
Takes place in: chloroplast stroma
Where:
  alpha-tocopherol = (R,R,R)-alpha-tocopherol

Step 4: Conversion of delta-tocopherol to beta-tocopherol
Reaction: delta-tocopherol + AdoMet → beta-tocopherol + AdoHcy
Takes place in: chloroplast stroma
Enzyme or catalyst: Homologues of delta-tocopherol methyltransferase, tocopherol C-methyltransferase activity (EC 2.1.1.95)
Where:
  Homologues of delta-tocopherol methyltransferase = any of TRITD6Bv1G157900, TRITD6Av1G170960

Participating genes (6): TRITD6Av1G049270, TRITD6Av1G152630, TRITD6Av1G170960, TRITD6Bv1G061930, TRITD6Bv1G138850, TRITD6Bv1G157900